One subsystem of EMBL GEMs Caballeronia glathei DSM 50014, a genome-scale metabolic model of Caballeronia glathei DSM 50014: 3 reactions and 8 genes.
The model file names no subsystems; reactions are grouped by the subsystem or pathway that their identifiers have in BiGG, VMH, KEGG or MetaCyc, so a group may be only a fragment of its pathway.

1. Pyruvate carboxylase, EC 6.4.1.1
   ATP + Bicarbonate + Pyruvate → ADP + H+ + Oxaloacetate + Phosphate  (cytosol)
   Genes: WP_051672739.1 and WP_051672740.1

2. Pyruvate dehydrogenase (dihydrolipoamide dehydrogenase) reversible, EC 1.8.1.4
   NAD+ + Dihydrolipoamide → H+ + NADH + Lipoamide  (cytosol)
   Genes: WP_035928116.1 or WP_035930284.1 or WP_035934024.1 or WP_035934194.1 or WP_051673033.1

3. Oxoglutarate dehydrogenase (lipoamide), EC 1.2.4.2
   2-Oxoglutarate + H+ + Lipoamide ⇌ CO2 + S Succinyldihydrolipoamide  (cytosol)
   Genes: WP_035934019.1

Subsystem: TCA cycle